# Aminobenzoate degradation - Streptomyces chromofuscus
KEGG pathway schf00627
Organism: Streptomyces chromofuscus (Prokaryotes > Bacteria > Actinomycetota > Streptomyces)
Projected from a reference pathway through KEGG orthologs, so not all of it need apply to this organism.
Only part of this genome's gene assignments is listed here.
Class: Metabolism > Xenobiotics biodegradation and metabolism

Reactions
Anthranilate => Anthraniloyl-CoA. ATP + Anthranilate + CoA <=> AMP + Diphosphate + Anthraniloyl-CoA (R00982, EC 6.2.1.32). Catalysed by 2-aminobenzoate-CoA ligase: IPT68_28095.
Anthraniloyl-CoA => 2-Amino-5-oxocyclohex-1-enecarbonyl-CoA. Anthraniloyl-CoA + Oxygen + 2 NADH + 2 H+ <=> 2-Amino-5-oxocyclohex-1-enecarbonyl-CoA + H2O + 2 NAD+ (R03998, EC 1.14.13.40). Catalysed by anthraniloyl-CoA monooxygenase: IPT68_28080.
Anthraniloyl-CoA => 2-Amino-5-oxocyclohex-1-enecarbonyl-CoA. Anthraniloyl-CoA + Oxygen + 2 NADPH + 2 H+ <=> 2-Amino-5-oxocyclohex-1-enecarbonyl-CoA + H2O + 2 NADP+ (R03999, EC 1.14.13.40). Catalysed by anthraniloyl-CoA monooxygenase: IPT68_28080.
Benzoyl phosphate => Benzoate. Benzoyl phosphate + H2O <=> Benzoate + Orthophosphate (R01421, EC 3.6.1.7). Catalysed by acylphosphatase: IPT68_26565.
Parathion => Paraoxon. Parathion + [Reduced NADPH---hemoprotein reductase] + Oxygen <=> Paraoxon + [Oxidized NADPH---hemoprotein reductase] + Sulfur + H2O (R05259, EC 1.14.14.1). Catalysed by cytochrome P450 / NADPH-cytochrome P450 reductase: IPT68_29995.
Phenol => 4-Hydroxybenzoate. 4-Hydroxybenzoate <=> Phenol + CO2 (R01238, EC 4.1.1.61). Catalysed by flavin prenyltransferase: IPT68_20880.
Crotonoyl-CoA => (S)-3-Hydroxybutanoyl-CoA. (S)-3-Hydroxybutanoyl-CoA <=> Crotonoyl-CoA + H2O (R03026, EC 4.2.1.17). Catalysed by enoyl-CoA hydratase: IPT68_25860.
Benzamide => Benzoate. Benzamide + H2O <=> Benzoate + Ammonia (R05590, EC 3.5.1.4). Catalysed by amidase: IPT68_32475, IPT68_32720.
